Pathway: RNA degradation - Liquorilactobacillus hordei
KEGG pathway lhw03018
Organism: Liquorilactobacillus hordei (Prokaryotes > Bacteria > Bacilli > Liquorilactobacillus)
Projected from a reference pathway through KEGG orthologs, so not all of it need apply to this organism.
Class: Genetic Information Processing > Folding, sorting and degradation

[Genes]
  BSQ49_03175: phosphopyruvate hydratase [K01689; EC 4.2.1.11]
  BSQ49_03185: ribonuclease R [K12573; EC 3.1.13.1]
  BSQ49_02535: ATP-dependent RNA helicase [K05592; EC 5.6.2.7]
  BSQ49_06390: ATP-dependent DNA helicase [K03654; EC 5.6.2.4]
  BSQ49_03540: ribonuclease Y [K18682; EC 3.1.-.-]
  BSQ49_04715: hypothetical protein [K12574; EC 3.1.-.-]
  BSQ49_07260: RNase J family beta-CASP ribonuclease [K12574; EC 3.1.-.-]
  BSQ49_07380: ribonuclease J [K12574; EC 3.1.-.-]
  BSQ49_06450: 6-phosphofructokinase [K00850; EC 2.7.1.11]
  BSQ49_06655: molecular chaperone DnaK [K04043]
  BSQ49_02990: chaperonin GroL [K04077; EC 5.6.1.7]
  BSQ49_04580: RNA degradosome polyphosphate kinase [K00937; EC 2.7.4.1]
